# misc > O-methyl transferases;tetrapyrrole synthesis > GSA

Organism: Chlamydomonas reinhardtii
Source: MapMan bin assignment (MapMan 3, JGI v5.5)

Genes assigned to this bin (1):
- CHLRE_05g233300v5 (uncharacterized protein)

Parent bin: misc > O-methyl transferases;tetrapyrrole synthesis
